Organism: Halovulum marinum. Proteins placed by automatic annotation (unreviewed entries).

Other members. Genes: efp (GE300_03275, A0A6L5YWE7)

Pathway: polypeptide chain elongation (protein biosynthesis) in Halovulum marinum.
